Pathway: Butanoate metabolism - Paracoccus marcusii
KEGG pathway pmau00650
Organism: Paracoccus marcusii (Prokaryotes > Bacteria > Alphaproteobacteria > Paracoccus)
Genes are placed on KEGG's reference pathway by orthology. The organism may not use every step.
Class: Metabolism > Carbohydrate metabolism

## GABA (gamma-Aminobutyrate) shunt (module M00027, partly present)
Step 1: L-Glutamate => 4-Aminobutanoate. Reaction R00261. No gene is listed for this step.
Step 2: 4-Aminobutanoate <=> Succinate semialdehyde. 4-Aminobutanoate + 2-Oxoglutarate <=> Succinate semialdehyde + L-Glutamate (R01648, EC 2.6.1.19). Catalysed by 4-aminobutyrate aminotransferase: puuE (CP157_00211). Alternatively: 4-Aminobutanoate + Pyruvate <=> Succinate semialdehyde + L-Alanine (R10178, EC 2.6.1.96). Catalysed by 4-aminobutyrate---pyruvate transaminase: spuC_2 (CP157_02551).
Step 3: Succinate semialdehyde => Succinate. Succinate semialdehyde + NAD+ + H2O <=> Succinate + NADH + H+ (R00713, EC 1.2.1.16). Catalysed by succinate-semialdehyde dehydrogenase / glutarate-semialdehyde dehydrogenase: davD (CP157_02844). Alternatively: Succinate semialdehyde + NADP+ + H2O <=> Succinate + NADPH + H+ (R00714, EC 1.2.1.16, 1.2.1.79). Catalysed by succinate-semialdehyde dehydrogenase / glutarate-semialdehyde dehydrogenase: davD.

## Ketone body biosynthesis, acetyl-CoA => acetoacetate/3-hydroxybutyrate/acetone (module M00088, partly present)
Step 1: Acetyl-CoA <=> Acetoacetyl-CoA. 2 Acetyl-CoA <=> CoA + Acetoacetyl-CoA (R00238, EC 2.3.1.16, 2.3.1.9). Catalysed by acetyl-CoA C-acetyltransferase: thlA (CP157_00191), bktB (CP157_00261), fadA_1 (CP157_00710), fadA_2 (CP157_01194), phaA (CP157_02746), fadA_3 (CP157_02871).
Step 2: Acetoacetyl-CoA + Acetyl-CoA => (S)-3-Hydroxy-3-methylglutaryl-CoA. Reaction R01978. No gene is listed for this step.
Step 3: (S)-3-Hydroxy-3-methylglutaryl-CoA => Acetoacetate + Acetyl-CoA. (S)-3-Hydroxy-3-methylglutaryl-CoA <=> Acetyl-CoA + Acetoacetate (R01360, EC 4.1.3.4). Catalysed by hydroxymethylglutaryl-CoA lyase: ccl (CP157_00735), liuE (CP157_01591).
Step 4: Acetoacetate <=> (R)-3-Hydroxybutanoate. (R)-3-Hydroxybutanoate + NAD+ <=> Acetoacetate + NADH + H+ (R01361, EC 1.1.1.30). Catalysed by 3-hydroxybutyrate dehydrogenase: bdhA_1 (CP157_01330).
Step 5: From the product of step 3: Acetoacetate => Acetone. Reaction R01366. No gene is listed for this step.

## Further reactions
- Acetoacetate <=> Acetoacetyl-CoA. Succinyl-CoA + Acetoacetate <=> Succinate + Acetoacetyl-CoA (R00410, EC 2.8.3.5). Catalysed by 3-oxoacid CoA-transferase subunit A: scoA (CP157_00602); 3-oxoacid CoA-transferase subunit B: scoB (CP157_00601).
- Succinate <=> Fumarate. Quinone + Succinate <=> Hydroquinone + Fumarate (R02164, EC 1.3.5.1). Catalysed by succinate dehydrogenase flavoprotein subunit: sdhA (CP157_01933); succinate dehydrogenase iron-sulfur subunit: sdhB (CP157_01929); succinate dehydrogenase cytochrome b subunit: sdhC (CP157_01935); succinate dehydrogenase membrane anchor subunit: CP157_01934.
- (R)-Malate <=> Pyruvate. (R)-Malate + NAD+ <=> Pyruvate + CO2 + NADH + H+ (R00215, EC 1.1.1.83). Catalysed by tartrate dehydrogenase/decarboxylase / D-malate dehydrogenase: ttuC (CP157_00845).
- Pyruvate => (S)-2-Acetolactate. (S)-2-Acetolactate + CO2 <=> 2 Pyruvate (R00226, EC 2.2.1.6). Catalysed by acetolactate synthase I/II/III large subunit: ilvI (CP157_00904), ilvG (CP157_02842); acetolactate synthase I/III small subunit: ilvH (CP157_00903).
- (R)-Acetoin <=> (R,R)-Butane-2,3-diol. (R,R)-Butane-2,3-diol + NAD+ <=> (R)-Acetoin + NADH + H+ (R02946, EC 1.1.1.4). Catalysed by (R,R)-butanediol dehydrogenase / meso-butanediol dehydrogenase / diacetyl reductase: yjmD (CP157_03202); meso-butanediol dehydrogenase / (S,S)-butanediol dehydrogenase / diacetyl reductase: budC (CP157_03201).
- Diacetyl => (R)-Acetoin. (R)-Acetoin + NAD+ <=> Diacetyl + NADH + H+ (R02855, EC 1.1.1.303). Catalysed by (R,R)-butanediol dehydrogenase / meso-butanediol dehydrogenase / diacetyl reductase: yjmD; meso-butanediol dehydrogenase / (S,S)-butanediol dehydrogenase / diacetyl reductase: budC.
- Diacetyl => (S)-Acetoin. Diacetyl + NADH + H+ <=> (S)-Acetoin + NAD+ (R09078, EC 1.1.1.304). Catalysed by meso-butanediol dehydrogenase / (S,S)-butanediol dehydrogenase / diacetyl reductase: budC; meso-butanediol dehydrogenase / (S,S)-butanediol dehydrogenase / diacetyl reductase: fabG_1 (CP157_01189).
- (S)-Acetoin <=> (S,S)-Butane-2,3-diol. (S,S)-Butane-2,3-diol + NAD+ <=> (S)-Acetoin + NADH + H+ (R03707, EC 1.1.1.76). Catalysed by meso-butanediol dehydrogenase / (S,S)-butanediol dehydrogenase / diacetyl reductase: budC; meso-butanediol dehydrogenase / (S,S)-butanediol dehydrogenase / diacetyl reductase: fabG_1.
- Crotonoyl-CoA <=> (S)-3-Hydroxybutanoyl-CoA. (S)-3-Hydroxybutanoyl-CoA <=> Crotonoyl-CoA + H2O (R03026, EC 4.2.1.150, 4.2.1.17). Catalysed by short-chain-enoyl-CoA hydratase: echA8_2 (CP157_03109); 3-hydroxyacyl-CoA dehydrogenase / enoyl-CoA hydratase / 3-hydroxybutyryl-CoA epimerase: fadJ (CP157_00709).
- (S)-3-Hydroxybutanoyl-CoA <=> Acetoacetyl-CoA. (S)-3-Hydroxybutanoyl-CoA + NAD+ <=> Acetoacetyl-CoA + NADH + H+ (R01975, EC 1.1.1.35). Catalysed by 3-hydroxyacyl-CoA dehydrogenase / enoyl-CoA hydratase / 3-hydroxybutyryl-CoA epimerase: fadJ; 3-hydroxyacyl-CoA dehydrogenase: fadB (CP157_02872).
- (S)-3-Hydroxybutanoyl-CoA <=> Acetoacetyl-CoA. (S)-3-Hydroxybutanoyl-CoA + NADP+ <=> Acetoacetyl-CoA + NADPH + H+ (R01976, EC 1.1.1.157). Catalysed by 3-hydroxybutyryl-CoA dehydrogenase: hbd (CP157_02482).
- (S)-3-Hydroxybutanoyl-CoA <=> (R)-3-Hydroxybutanoyl-CoA (R03276, EC 5.1.2.3). Catalysed by 3-hydroxyacyl-CoA dehydrogenase / enoyl-CoA hydratase / 3-hydroxybutyryl-CoA epimerase: fadJ.
- (R)-3-Hydroxybutanoyl-CoA <=> Acetoacetyl-CoA. (R)-3-Hydroxybutanoyl-CoA + NADP+ <=> Acetoacetyl-CoA + NADPH + H+ (R01977, EC 1.1.1.36). Catalysed by acetoacetyl-CoA reductase: phaB (CP157_02747).
- (R)-3-Hydroxybutanoyl-CoA <=> Crotonoyl-CoA. (R)-3-Hydroxybutanoyl-CoA <=> Crotonoyl-CoA + H2O (R03027, EC 4.2.1.55). Catalysed by 3-hydroxybutyryl-CoA dehydratase: phaJ (CP157_01546).
- (R)-3-Hydroxybutanoyl-CoA <=> Poly-beta-hydroxybutyrate. n (R)-3-Hydroxybutanoyl-CoA <=> Poly-beta-hydroxybutyrate + n CoA (R04254, EC 2.3.1.304). Catalysed by poly[(R)-3-hydroxyalkanoate] polymerase subunit PhaC: phaC (CP157_02029).
- Poly-beta-hydroxybutyrate <=> (R)-3-((R)-3-Hydroxybutanoyloxy)butanoate. Poly-beta-hydroxybutyrate + H2O <=> Poly[(R)-3-hydroxybutanoate]x + (R)-3-((R)-3-Hydroxybutanoyloxy)butanoate (R05118, EC 3.1.1.75). Catalysed by poly(3-hydroxybutyrate) depolymerase: CP157_02030.
- Maleic acid <=> Fumarate (R01087, EC 5.2.1.1). Catalysed by maleate isomerase: maiA (CP157_01851).
- meso-2,3-Butanediol <=> (S)-Acetoin. meso-2,3-Butanediol + NAD+ <=> (S)-Acetoin + NADH + H+ (R10504, EC 1.1.1.-). Catalysed by (R,R)-butanediol dehydrogenase / meso-butanediol dehydrogenase / diacetyl reductase: yjmD.
- meso-2,3-Butanediol <=> (R)-Acetoin. meso-2,3-Butanediol + NAD+ <=> (R)-Acetoin + NADH + H+ (R10505, EC 1.1.1.-). Catalysed by meso-butanediol dehydrogenase / (S,S)-butanediol dehydrogenase / diacetyl reductase: budC; meso-butanediol dehydrogenase / (S,S)-butanediol dehydrogenase / diacetyl reductase: fabG_1.

## Compounds on the reference map, across all species
Pyruvate; Acetyl-CoA; L-Glutamate; 2-Oxoglutarate; Succinate; Succinyl-CoA; Fumarate; Methanol; Butanoyl-CoA; Acetoacetate; Acetone; Succinate semialdehyde; Butanoic acid; Acetoacetyl-CoA; 4-Aminobutanoate; (S)-3-Hydroxy-3-methylglutaryl-CoA; (R)-Malate; Diacetyl; (R)-Acetoin; Crotonoyl-CoA; 4-Hydroxybutanoic acid; (R)-3-Hydroxybutanoate; (S)-3-Hydroxybutanoyl-CoA; Maleic acid; Butanal; (S)-Acetoin; Propan-2-ol; Vinylacetyl-CoA; Glutaconyl-1-CoA; Butanoylphosphate; 2-Hydroxyglutarate; (R,R)-Butane-2,3-diol; (S,S)-Butane-2,3-diol; 2-Hydroxyglutaryl-CoA; (R)-3-Hydroxybutanoyl-CoA; (R)-3-((R)-3-Hydroxybutanoyloxy)butanoate; (S)-2-Acetolactate; 1-Butanol; Poly-beta-hydroxybutyrate; 3-Butynoate; 3-Butyn-1-al; 3-Butyn-1-ol; 4-Hydroxybutyryl-CoA; Methyl acetate; meso-2,3-Butanediol; Propane; Butane

## Related pathways
- Glycolysis / Gluconeogenesis; Citrate cycle (TCA cycle); Alanine, aspartate and glutamate metabolism; Arginine and proline metabolism; Pyruvate metabolism; Vitamin B6 metabolism
